palmitoyl ethanolamide biosynthesis in Ectocarpus fasciculatus
Subsystem of 16bestgem Ectocarpus fasciculatus MALE, a genome-scale metabolic model of Ectocarpus fasciculatus. It holds 5 reactions and 34 genes.

reaction | equation | compartment | EC | gene rule | PMID
RXN-20516 | an N-palmitoyl-phosphatidylethanolamine + H2O -> palmitoyl ethanolamide + a phosphatidate + H+ | cytosol | - | E_fasciculatus_M_contig297_9761_1 | -
3-glycerophosphate acyltransferase | palmitoyl-CoA + sn-glycerol 3-phosphate -> 1-palmitoyl-sn-glycerol 3-phosphate + CoA | cytosol | - | (E_fasciculatus_M_contig221_7485_1) or (E_fasciculatus_M_contig72_16912_1) or (E_fasciculatus_M_contig24_7986_1) or (E_fasciculatus_M_contig3_10052_1) or (E_fasciculatus_M_contig170_5072_1) or (E_fasciculatus_M_contig26_8682_1) | -
1-acylglycerol-3-phosphate O-acyltransferase | 1-palmitoyl-sn-glycerol 3-phosphate + an acyl-CoA -> a 1-palmitoyl-2-acyl-sn-glycerol 3-phosphate + CoA | cytosol | - | (E_fasciculatus_M_contig343_11174_1) or (E_fasciculatus_M_contig29_9625_1) or (E_fasciculatus_M_contig140_3431_1) or (E_fasciculatus_M_contig68_16371_1) or (E_fasciculatus_M_contig147_3706_1) or (E_fasciculatus_M_contig68_16382_1) or (E_fasciculatus_M_contig24_8028_1) or (E_fasciculatus_M_contig1_339_1) or (E_fasciculatus_M_contig64_15934_1) or (E_fasciculatus_M_contig163_4676_1) or (E_fasciculatus_M_contig13_2690_1) or (E_fasciculatus_M_contig167_4810_1) or (E_fasciculatus_M_contig29_9625_1 and E_fasciculatus_M_contig147_3706_1) or (E_fasciculatus_M_contig6_15435_1) or (E_fasciculatus_M_contig31_10486_1) or (E_fasciculatus_M_contig10_682_1) | -
phosphatidate phosphatase | a 1-palmitoyl-2-acyl-sn-glycerol 3-phosphate + H2O -> a 1-palmitoyl-2-acyl-sn-glycerol + phosphate | cytosol | - | (E_fasciculatus_M_contig93_18754_1) or (E_fasciculatus_M_contig351_11325_1) or (E_fasciculatus_M_contig43_13030_1) or (E_fasciculatus_M_contig3_9846_1) or (E_fasciculatus_M_contig230_7797_1) or (E_fasciculatus_M_contig59_15220_1) or (E_fasciculatus_M_contig59_15219_1 and E_fasciculatus_M_contig59_15220_1) or (E_fasciculatus_M_contig123_2295_1) or (E_fasciculatus_M_contig123_2295_1 and E_fasciculatus_M_contig43_13030_1) | -
diacylglycerol cholinephosphotransferase | CDP-choline + a 1-palmitoyl-2-acyl-sn-glycerol -> a 1-palmitoyl-2-acyl-sn-glycero-3-phosphocholine + CMP + H+ | cytosol | - | (E_fasciculatus_M_contig69_16476_1) or (E_fasciculatus_M_contig7_16715_1) or (E_fasciculatus_M_contig148_3720_1) or (E_fasciculatus_M_contig26_8668_1) | -